Glycerolipid metabolism in Schistosoma mansoni
Subsystem of Path2Models BMID000000140991, a genome-scale metabolic model of Schistosoma mansoni. It holds 14 reactions and 31 genes.
The model assigns no subsystems; reactions are grouped by the KEGG pathway of their KEGG reaction, so a group may be only a fragment of its pathway. Arrows are two-way because the pipeline did not curate directions.

- CoA + a triacylglycerol <=> acyl-CoA + 1,2-diacyl-sn-glycerol in the intracellular. acyl-CoA:1,2-diacyl-sn-glycerol O-acyltransferase (EC 2.3.1.20), encoded by Smp_127280 or MetaCyc_SMP_158510_MONOMER or MetaCyc_SMP_158520_MONOMER or MetaCyc_SMP_178950_MONOMER.
- 1,2-diacyl-sn-glycerol + phosphate <=> a 1,2-diacylglycerol-3-phosphate + H2O in the intracellular. 1,2-diacyl-sn-glycerol 3-phosphate phosphohydrolase (EC 3.1.3.4, 3.1.3.81), encoded by Smp_085240_1 or Smp_085240_2 or Smp_147940_2 or Smp_171720 or Smp_036180 or Smp_131190 or Smp_163080.
- a 1,2-diacylglycerol-3-phosphate + CoA <=> 1-acyl-sn-glycerol 3-phosphate + acyl-CoA in the intracellular. acyl-CoA:1-acyl-sn-glycerol-3-phosphate 2-O-acyltransferase (EC 2.3.1.51), encoded by Smp_000070 or Smp_079860_2 or Smp_095580 or Smp_173790 or MetaCyc_SMP_000070_MONOMER or MetaCyc_SMP_028490_MONOMER or MetaCyc_SMP_095580_MONOMER.
- CoA + 1-acyl-sn-glycerol 3-phosphate <=> acyl-CoA + sn-glycerol 3-phosphate(2-) in the intracellular. acyl-CoA:sn-glycerol-3-phosphate 1-O-acyltransferase (EC 2.3.1.15), no gene assigned.
- H(+) + sn-glycerol 3-phosphate(2-) + ADP <=> ATP + alditol in the intracellular. ATP:glycerol 3-phosphotransferase (EC 2.7.1.30), encoded by Smp_141770 or MetaCyc_SMP_124440_MONOMER or MetaCyc_SMP_141770_MONOMER.
- H(+) + NADH(2-) + D-glyceraldehyde <=> NAD(+) + alditol in the intracellular. Glycerol:NAD+ oxidoreductase (EC 1.1.1.1, 1.1.1.2, 1.1.1.21, 1.1.1.6, 1.1.1.72), encoded by Smp_053220_1.
- H(+) + D-glyceraldehyde + NADPH <=> NADP(+) + alditol in the intracellular. Glycerol:NADP+ oxidoreductase (EC 1.1.1.1, 1.1.1.2, 1.1.1.21, 1.1.1.72), encoded by Smp_053220_1.
- H2O + sn-glycerol 3-phosphate(2-) <=> alditol + phosphate in the intracellular. sn-glycerol-3-phosphate phosphohydrolase (EC 3.1.3.21), encoded by Smp_141770.
- H2O + a monoacylglycerol <=> H(+) + fatty acid anion + alditol in the intracellular. 1-acylglycerol acylhydrolase (EC 3.1.1.23, 3.1.1.79), encoded by MetaCyc_SMP_000130_3_MONOMER or MetaCyc_SMP_000130_2_MONOMER or MetaCyc_SMP_000130_1_MONOMER.
- H2O + a triacylglycerol <=> H(+) + 1,2-diacyl-sn-glycerol + fatty acid anion in the intracellular. triacylglycerol acylhydrolase (EC 3.1.1.3, 3.1.1.34, 3.1.1.79), encoded by Smp_127280 or MetaCyc_SMP_000130_4_MONOMER or MetaCyc_SMP_128680_MONOMER or MetaCyc_SMP_000130_3_MONOMER or MetaCyc_SMP_000130_2_MONOMER or MetaCyc_SMP_000130_1_MONOMER.
- H(+) + a 1,2-diacylglycerol-3-phosphate + ADP <=> ATP + 1,2-diacyl-sn-glycerol in the intracellular. ATP:1,2-diacylglycerol 3-phosphotransferase (EC 2.7.1.107), encoded by Smp_036180 or Smp_131190 or Smp_163080 or Smp_085240_1 or Smp_085240_2 or Smp_147940_2 or Smp_171720.
- H2O + 1,2-diacyl-sn-glycerol <=> H(+) + a monoacylglycerol + fatty acid anion in the intracellular. 1,2-diacyl-sn-glycerol acylhydrolase (EC 3.1.1.-, 3.1.1.3, 3.1.1.79), encoded by MetaCyc_SMP_000130_3_MONOMER or MetaCyc_SMP_000130_2_MONOMER or MetaCyc_SMP_000130_1_MONOMER.
- H2O + D-glyceraldehyde + NAD(+) <=> 2 H(+) + NADH(2-) + D-glycerate in the intracellular. D-Glyceraldehyde:NAD+ oxidoreductase (EC 1.2.1.3), encoded by Smp_022960 or Smp_050390 or Smp_172730.
- 3-[alpha-D-galactosyl-(1->6)-beta-D-galactosyl]-1,2-diacyl-sn-glycerol + H2O <=> D-galactopyranose + 1,2-diacyl-3-beta-D-galactosyl-sn-glycerol in the intracellular. Digalactosyl-diacylglycerol galactohydrolase (EC 3.2.1.22), encoded by Smp_089290.

Genes: Smp_127280, MetaCyc_SMP_158510_MONOMER, MetaCyc_SMP_158520_MONOMER, MetaCyc_SMP_178950_MONOMER, Smp_085240_1, Smp_085240_2, Smp_147940_2, Smp_171720, Smp_036180, Smp_131190, Smp_163080, Smp_000070, Smp_079860_2, Smp_095580, Smp_173790, MetaCyc_SMP_000070_MONOMER, MetaCyc_SMP_028490_MONOMER, MetaCyc_SMP_095580_MONOMER, Smp_141770, MetaCyc_SMP_124440_MONOMER, MetaCyc_SMP_141770_MONOMER, Smp_053220_1, Smp_022960, Smp_050390, Smp_172730, Smp_089290, MetaCyc_SMP_000130_4_MONOMER, MetaCyc_SMP_128680_MONOMER, MetaCyc_SMP_000130_3_MONOMER, MetaCyc_SMP_000130_2_MONOMER, MetaCyc_SMP_000130_1_MONOMER